One subsystem of EMBL GEMs Chitinophaga pinensis DSM 2588, a genome-scale metabolic model of Chitinophaga pinensis DSM 2588: 16 reactions and 11 genes.
The model file names no subsystems; reactions are grouped by the subsystem or pathway that their identifiers have in BiGG, VMH, KEGG or MetaCyc, so a group may be only a fragment of its pathway.

reaction | equation | compartment | EC | gene rule | PMID
Lysine oxygenase | L-Lysine + O2 => CO2 + H+ + H2O + 5-Aminopentanamide | cytosol | 1.13.12.2 | WP_044220567.1 | -
APENTAMAH | H2O + 5-Aminopentanamide => 5-Aminopentanoate + Ammonia | cytosol | 3.5.1.30 | WP_012788697.1 | -
5-aminopentanoate:2-oxoglutarate aminotransferase | 2-Oxoglutarate + 5-Aminopentanoate <=> L-Glutamate + 5-Oxopentanoate | cytosol | 2.6.1.48 | WP_012791086.1 | -
2 aminoadipate transaminase | L-Glutamate + 2 Oxoadipate <=> 2-Oxoglutarate + L 2 Aminoadipate | cytosol | 2.6.1.39 | - | -
Glutarate-semialdehyde:NAD+ oxidoreductase | H2O + NAD+ + 5-Oxopentanoate => 2 H+ + NADH + Glutarate | cytosol | 1.2.1.20 | WP_012789985.1 or WP_012791580.1 or WP_012793179.1 | -
Glutaryl-CoA synthetase | ATP + CoA + Glutarate => ADP + Phosphate + Glutaryl-CoA | cytosol | 6.2.1.6 | WP_012788887.1 | -
Glutaryl-CoA dehydrogenase (citosol) | FAD + H+ + Glutaryl-CoA => Crotonoyl-CoA + CO2 + FADH2 | cytosol | 1.3.99.7 | WP_012789898.1 | -
Lysine racemase | L-Lysine <=> D-Lysine | cytosol | 5.1.1.9 | - | -
D Lysinepyruvate aminotransferase | Pyruvate + D-Lysine <=> D-Alanine + 6-Amino-2-oxohexanoate | cytosol | - | - | -
PPD2CSPp spontaneous cyclization reaction | 6-Amino-2-oxohexanoate <=> H2O + Delta1-Piperideine-2-carboxylate | cytosol | - | - | -
L PipecolateNADP 2 oxidoreductase | H+ + NADPH + Delta1-Piperideine-2-carboxylate => NADP+ + L-Pipecolate | cytosol | 1.5.1.21 | - | -
L Pipecolateoxygen 1 6 oxidoreductase | O2 + L-Pipecolate => H+ + Hydrogen peroxide + 2,3,4,5-Tetrahydropyridine-2-carboxylate | cytosol | 1.5.3.7 | - | -
AAPSAS | H+ + H2O + 2,3,4,5-Tetrahydropyridine-2-carboxylate <=> L 2 Aminoadipate 6 semialdehyde | cytosol | 1.2.1.31, 1.4.1.18 | - | -
L-aminoadipate-semialdehyde dehydrogenase (NADH) | H2O + NAD+ + L 2 Aminoadipate 6 semialdehyde => 2 H+ + NADH + L 2 Aminoadipate | cytosol | 1.2.1.31 | WP_012791316.1 | -
2 Oxoadipatelipoamde 2 oxidoreductase decarboxylating and acceptor succinylating | H+ + 2 Oxoadipate + Lipoamide => CO2 + S-Glutaryldihydrolipoamide | cytosol | 1.2.4.2 | WP_012794403.1 | -
Glutaryl CoAdihydrolipoamide S succinyltransferase | CoA + S-Glutaryldihydrolipoamide => Dihydrolipoamide + Glutaryl-CoA | cytosol | 2.3.1.61 | WP_012793700.1 | -

Subsystem: Lysine metabolism